Pathway: Ribosome - Diaphorobacter sp. HDW4A
KEGG pathway dih03010
Organism: Diaphorobacter sp. HDW4A (Prokaryotes > Bacteria > Betaproteobacteria > Diaphorobacter)
Genes are placed on KEGG's reference pathway by orthology. The organism may not use every step.
Class: Genetic Information Processing > Translation

Genes:
rpsA (G7047_13890): 30S ribosomal protein S1 [K02945]
rpsB (G7047_12745): 30S ribosomal protein S2 [K02967]
rpsC (G7047_21415): 30S ribosomal protein S3 [K02982]
rpsD (G7047_20470): 30S ribosomal protein S4 [K02986]
rpsE (G7047_20505): 30S ribosomal protein S5 [K02988]
rpsF (G7047_01455): 30S ribosomal protein S6 [K02990]
rpsG (G7047_21465): 30S ribosomal protein S7 [K02992]
rpsH (G7047_20520): 30S ribosomal protein S8 [K02994]
rpsI (G7047_18710): 30S ribosomal protein S9 [K02996]
rpsJ (G7047_21450): 30S ribosomal protein S10 [K02946]
rpsK (G7047_20475): 30S ribosomal protein S11 [K02948]
rpsL (G7047_21470): 30S ribosomal protein S12 [K02950]
rpsM (G7047_20480): 30S ribosomal protein S13 [K02952]
rpsN (G7047_20525): 30S ribosomal protein S14 [K02954]
rpsO (G7047_16485): 30S ribosomal protein S15 [K02956]
rpsP (G7047_17565): 30S ribosomal protein S16 [K02959]
rpsQ (G7047_21400): 30S ribosomal protein S17 [K02961]
rpsR (G7047_01465): 30S ribosomal protein S18 [K02963]
rpsS (G7047_21425): 30S ribosomal protein S19 [K02965]
rpsT (G7047_15580): 30S ribosomal protein S20 [K02968]
rpsU (G7047_14825): 30S ribosomal protein S21 [K02970]
G7047_02795: hypothetical protein [K02977]
rplA (G7047_26950): 50S ribosomal protein L1 [K02863]
rplB (G7047_21430): 50S ribosomal protein L2 [K02886]
rplC (G7047_21445): 50S ribosomal protein L3 [K02906]
rplD (G7047_21440): 50S ribosomal protein L4 [K02926]
rplE (G7047_20530): 50S ribosomal protein L5 [K02931]
rplF (G7047_20515): 50S ribosomal protein L6 [K02933]
rplL (G7047_26960): 50S ribosomal protein L7/L12 [K02935]
G7047_01470: 50S ribosomal protein L9 [K02939]
rplJ (G7047_26955): 50S ribosomal protein L10 [K02864]
rplK (G7047_26945): 50S ribosomal protein L11 [K02867]
rplM (G7047_18715): 50S ribosomal protein L13 [K02871]
rplN (G7047_20540): 50S ribosomal protein L14 [K02874]
rplO (G7047_20495): 50S ribosomal protein L15 [K02876]
rplP (G7047_21410): 50S ribosomal protein L16 [K02878]
rplQ (G7047_20460): 50S ribosomal protein L17 [K02879]
rplR (G7047_20510): 50S ribosomal protein L18 [K02881]
rplS (G7047_17550): 50S ribosomal protein L19 [K02884]
rplT (G7047_04400): 50S ribosomal protein L20 [K02887]
rplU (G7047_17110): 50S ribosomal protein L21 [K02888]
rplV (G7047_21420): 50S ribosomal protein L22 [K02890]
rplW (G7047_21435): 50S ribosomal protein L23 [K02892]
rplX (G7047_20535): 50S ribosomal protein L24 [K02895]
G7047_16810: 50S ribosomal protein L25/general stress protein Ctc [K02897]
rpmA (G7047_17105): 50S ribosomal protein L27 [K02899]
rpmB (G7047_17655): 50S ribosomal protein L28 [K02902]
rpmC (G7047_21405): 50S ribosomal protein L29 [K02904]
rpmD (G7047_20500): 50S ribosomal protein L30 [K02907]
G7047_12895: type B 50S ribosomal protein L31 [K02909]
rpmF (G7047_01140): 50S ribosomal protein L32 [K02911]
rpmG (G7047_17660): 50S ribosomal protein L33 [K02913]
rpmH (G7047_22930): 50S ribosomal protein L34 [K02914]
rpmI (G7047_04395): 50S ribosomal protein L35 [K02916]
rpmJ (G7047_20485): 50S ribosomal protein L36 [K02919]
G7047_02205: 16S ribosomal RNA [K01977]
G7047_23905: 16S ribosomal RNA [K01977]
G7047_26880: 16S ribosomal RNA [K01977]
G7047_27375: 16S ribosomal RNA [K01977]
G7047_23920: 23S ribosomal RNA [K01980]
G7047_02215: 23S ribosomal RNA [K01980]
G7047_27385: 23S ribosomal RNA [K01980]
G7047_26895: 23S ribosomal RNA [K01980]
rrf (G7047_02220): 5S ribosomal RNA [K01985]
rrf (G7047_23925): 5S ribosomal RNA [K01985]
rrf (G7047_26900): 5S ribosomal RNA [K01985]
rrf (G7047_27390): 5S ribosomal RNA [K01985]
